Fatty acid biosynthesis - Kitasatospora sp. MMS16-BH015
KEGG pathway kit00061
Organism: Kitasatospora sp. MMS16-BH015 (Prokaryotes > Bacteria > Actinomycetota > Kitasatospora)
Derived from the reference map by orthology, which does not show that the pathway is active here.
Only part of this genome's gene assignments is listed here.
Class: Metabolism > Lipid metabolism

[Fatty acid biosynthesis, initiation (module M00082, partly present)]
1. Acetyl-CoA <=> Malonyl-CoA. ATP + Acetyl-CoA + HCO3- <=> ADP + Orthophosphate + Malonyl-CoA (R00742, EC 6.4.1.2). Catalysed by acetyl-CoA/propionyl-CoA/long-chain acyl-CoA carboxylase, biotin carboxylase, biotin carboxyl carrier protein: CFP65_2785.
2. Malonyl-CoA => Malonyl-[acyl-carrier protein]. Malonyl-CoA + Acyl-carrier protein <=> CoA + Malonyl-[acyl-carrier protein] (R01626, EC 2.3.1.39). Catalysed by [acyl-carrier-protein] S-malonyltransferase: CFP65_0100, CFP65_2234.
3. From the substrate of step 1: Acetyl-CoA => Acetyl-[acyl-carrier protein]. Reaction R01624.
4. Acetyl-[acyl-carrier protein] + Malonyl-[acyl-carrier protein] => Acetoacetyl-[acp]. Acetyl-[acyl-carrier protein] + Malonyl-[acyl-carrier protein] <=> Acetoacetyl-[acp] + CO2 + Acyl-carrier protein (R04355, EC 2.3.1.179). Catalysed by 3-oxoacyl-[acyl-carrier-protein] synthase II: CFP65_0094, CFP65_0281, CFP65_1135, CFP65_2237, CFP65_6046, CFP65_7562.
- Alternative to steps 3-4: Acetyl-CoA + Malonyl-[acyl-carrier protein] => Acetoacetyl-[acp]. Acetyl-CoA + Malonyl-[acyl-carrier protein] <=> Acetoacetyl-[acp] + CoA + CO2 (R10707, EC 2.3.1.180). Catalysed by 3-oxoacyl-[acyl-carrier-protein] synthase III: CFP65_0096, CFP65_0759, CFP65_2235, CFP65_3041, CFP65_4036, CFP65_4049, CFP65_5753.

[Further reactions]
- Acetoacetyl-[acp] <=> (3R)-3-Hydroxybutanoyl-[acyl-carrier protein]. (3R)-3-Hydroxybutanoyl-[acyl-carrier protein] + NADP+ <=> Acetoacetyl-[acp] + NADPH + H+ (R04533, EC 1.1.1.100). Catalysed by 3-oxoacyl-[acyl-carrier protein] reductase: CFP65_0288, CFP65_1153, CFP65_4152, CFP65_4158, CFP65_4185, CFP65_4201, CFP65_5614, CFP65_5632, CFP65_6258, CFP65_6437, CFP65_6592.
- Butyryl-[acp] + Malonyl-[acyl-carrier protein] => 3-Oxohexanoyl-[acp]. Butyryl-[acp] + Malonyl-[acyl-carrier protein] <=> 3-Oxohexanoyl-[acp] + CO2 + Acyl-carrier protein (R04952, EC 2.3.1.179). Catalysed by 3-oxoacyl-[acyl-carrier-protein] synthase II: CFP65_0094, CFP65_0281, CFP65_1135, CFP65_2237, CFP65_6046, CFP65_7562.
- 3-Oxohexanoyl-[acp] <=> (3R)-3-Hydroxyhexanoyl-[acyl-carrier protein]. (3R)-3-Hydroxyhexanoyl-[acyl-carrier protein] + NADP+ <=> 3-Oxohexanoyl-[acp] + NADPH + H+ (R04953, EC 1.1.1.100). Catalysed by 3-oxoacyl-[acyl-carrier protein] reductase: CFP65_0288, CFP65_1153, CFP65_4152, CFP65_4158, CFP65_4185, CFP65_4201, CFP65_5614, CFP65_5632, CFP65_6258, CFP65_6437, CFP65_6592.
- Hexanoyl-[acp] + Malonyl-[acyl-carrier protein] => 3-Oxooctanoyl-[acp]. Hexanoyl-[acp] + Malonyl-[acyl-carrier protein] <=> 3-Oxooctanoyl-[acp] + CO2 + Acyl-carrier protein (R04957, EC 2.3.1.179). Catalysed by 3-oxoacyl-[acyl-carrier-protein] synthase II: CFP65_0094, CFP65_0281, CFP65_1135, CFP65_2237, CFP65_6046, CFP65_7562.
- 3-Oxooctanoyl-[acp] <=> (3R)-3-Hydroxyoctanoyl-[acyl-carrier protein]. (3R)-3-Hydroxyoctanoyl-[acyl-carrier protein] + NADP+ <=> 3-Oxooctanoyl-[acp] + NADPH + H+ (R04536, EC 1.1.1.100). Catalysed by 3-oxoacyl-[acyl-carrier protein] reductase: CFP65_0288, CFP65_1153, CFP65_4152, CFP65_4158, CFP65_4185, CFP65_4201, CFP65_5614, CFP65_5632, CFP65_6258, CFP65_6437, CFP65_6592.
- Octanoyl-[acp] + Malonyl-[acyl-carrier protein] => 3-Oxodecanoyl-[acp]. Octanoyl-[acp] + Malonyl-[acyl-carrier protein] <=> 3-Oxodecanoyl-[acp] + CO2 + Acyl-carrier protein (R04960, EC 2.3.1.179). Catalysed by 3-oxoacyl-[acyl-carrier-protein] synthase II: CFP65_0094, CFP65_0281, CFP65_1135, CFP65_2237, CFP65_6046, CFP65_7562.
- 3-Oxodecanoyl-[acp] <=> (3R)-3-Hydroxydecanoyl-[acyl-carrier protein]. (3R)-3-Hydroxydecanoyl-[acyl-carrier protein] + NADP+ <=> 3-Oxodecanoyl-[acp] + NADPH (R04534, EC 1.1.1.100). Catalysed by 3-oxoacyl-[acyl-carrier protein] reductase: CFP65_0288, CFP65_1153, CFP65_4152, CFP65_4158, CFP65_4185, CFP65_4201, CFP65_5614, CFP65_5632, CFP65_6258, CFP65_6437, CFP65_6592.
- Decanoyl-[acp] + Malonyl-[acyl-carrier protein] => 3-Oxododecanoyl-[acp]. Decanoyl-[acp] + Malonyl-[acyl-carrier protein] <=> 3-Oxododecanoyl-[acp] + CO2 + Acyl-carrier protein (R04963, EC 2.3.1.179). Catalysed by 3-oxoacyl-[acyl-carrier-protein] synthase II: CFP65_0094, CFP65_0281, CFP65_1135, CFP65_2237, CFP65_6046, CFP65_7562.
- 3-Oxododecanoyl-[acp] <=> (3R)-3-Hydroxydodecanoyl-[acyl-carrier protein]. (3R)-3-Hydroxydodecanoyl-[acyl-carrier protein] + NADP+ <=> 3-Oxododecanoyl-[acp] + NADPH + H+ (R04964, EC 1.1.1.100). Catalysed by 3-oxoacyl-[acyl-carrier protein] reductase: CFP65_0288, CFP65_1153, CFP65_4152, CFP65_4158, CFP65_4185, CFP65_4201, CFP65_5614, CFP65_5632, CFP65_6258, CFP65_6437, CFP65_6592.
- Dodecanoyl-[acyl-carrier protein] + Malonyl-[acyl-carrier protein] => 3-Oxotetradecanoyl-[acp]. Dodecanoyl-[acyl-carrier protein] + Malonyl-[acyl-carrier protein] <=> 3-Oxotetradecanoyl-[acp] + CO2 + Acyl-carrier protein (R04726, EC 2.3.1.179). Catalysed by 3-oxoacyl-[acyl-carrier-protein] synthase II: CFP65_0094, CFP65_0281, CFP65_1135, CFP65_2237, CFP65_6046, CFP65_7562.
- 3-Oxotetradecanoyl-[acp] <=> (3R)-3-Hydroxytetradecanoyl-[acyl-carrier protein]. (3R)-3-Hydroxytetradecanoyl-[acyl-carrier protein] + NADP+ <=> 3-Oxotetradecanoyl-[acp] + NADPH + H+ (R04566, EC 1.1.1.100). Catalysed by 3-oxoacyl-[acyl-carrier protein] reductase: CFP65_0288, CFP65_1153, CFP65_4152, CFP65_4158, CFP65_4185, CFP65_4201, CFP65_5614, CFP65_5632, CFP65_6258, CFP65_6437, CFP65_6592.
- Tetradecanoyl-[acp] + Malonyl-[acyl-carrier protein] => 3-Oxohexadecanoyl-[acp]. Tetradecanoyl-[acp] + Malonyl-[acyl-carrier protein] <=> 3-Oxohexadecanoyl-[acp] + CO2 + Acyl-carrier protein (R04968, EC 2.3.1.179). Catalysed by 3-oxoacyl-[acyl-carrier-protein] synthase II: CFP65_0094, CFP65_0281, CFP65_1135, CFP65_2237, CFP65_6046, CFP65_7562.
- 3-Oxohexadecanoyl-[acp] <=> (3R)-3-Hydroxypalmitoyl-[acyl-carrier protein]. (3R)-3-Hydroxypalmitoyl-[acyl-carrier protein] + NADP+ <=> 3-Oxohexadecanoyl-[acp] + NADPH + H+ (R04543, EC 1.1.1.100). Catalysed by 3-oxoacyl-[acyl-carrier protein] reductase: CFP65_0288, CFP65_1153, CFP65_4152, CFP65_4158, CFP65_4185, CFP65_4201, CFP65_5614, CFP65_5632, CFP65_6258, CFP65_6437, CFP65_6592.
- Hexadecanoic acid => Palmitoyl-CoA. ATP + Hexadecanoic acid + CoA <=> AMP + Palmitoyl-CoA + Diphosphate (R01280, EC 6.2.1.3). Catalysed by long-chain-fatty-acid---CoA ligase: CFP65_0283, CFP65_1922, CFP65_2330, CFP65_3087, CFP65_6268.
- Acyl-[acyl-carrier protein] + Malonyl-[acyl-carrier protein] => 3-Oxoacyl-[acyl-carrier protein]. Acyl-[acyl-carrier protein] + Malonyl-[acyl-carrier protein] <=> 3-Oxoacyl-[acyl-carrier protein] + CO2 + Acyl-carrier protein (R02768, EC 2.3.1.179). Catalysed by 3-oxoacyl-[acyl-carrier-protein] synthase II: CFP65_0094, CFP65_0281, CFP65_1135, CFP65_2237, CFP65_6046, CFP65_7562.
- 3-Oxoacyl-[acyl-carrier protein] <=> (3R)-3-Hydroxyacyl-[acyl-carrier protein]. (3R)-3-Hydroxyacyl-[acyl-carrier protein] + NADP+ <=> 3-Oxoacyl-[acyl-carrier protein] + NADPH + H+ (R02767, EC 1.1.1.100). Catalysed by 3-oxoacyl-[acyl-carrier protein] reductase: CFP65_0288, CFP65_1153, CFP65_4152, CFP65_4158, CFP65_4185, CFP65_4201, CFP65_5614, CFP65_5632, CFP65_6258, CFP65_6437, CFP65_6592.
- Hexadecanoyl-[acp] + Malonyl-[acyl-carrier protein] => 3-Oxostearoyl-[acp]. Hexadecanoyl-[acp] + Malonyl-[acyl-carrier protein] <=> 3-Oxostearoyl-[acp] + Acyl-carrier protein + CO2 (R07762, EC 2.3.1.179). Catalysed by 3-oxoacyl-[acyl-carrier-protein] synthase II: CFP65_0094, CFP65_0281, CFP65_1135, CFP65_2237, CFP65_6046, CFP65_7562.
- 3-Oxostearoyl-[acp] <=> (3R)-3-Hydroxyoctadecanoyl-[acyl-carrier protein]. 3-Oxostearoyl-[acp] + NADPH + H+ <=> (3R)-3-Hydroxyoctadecanoyl-[acyl-carrier protein] + NADP+ (R07763, EC 1.1.1.100). Catalysed by 3-oxoacyl-[acyl-carrier protein] reductase: CFP65_0288, CFP65_1153, CFP65_4152, CFP65_4158, CFP65_4185, CFP65_4201, CFP65_5614, CFP65_5632, CFP65_6258, CFP65_6437, CFP65_6592.
- Octadecanoyl-[acyl-carrier protein] => Oleoyl-[acyl-carrier protein]. Octadecanoyl-[acyl-carrier protein] + 2 Reduced ferredoxin + Oxygen + 2 H+ <=> Oleoyl-[acyl-carrier protein] + 2 Oxidized ferredoxin + 2 H2O (R03370, EC 1.14.19.2). Catalysed by acyl-[acyl-carrier protein] desaturase: CFP65_0287, CFP65_5300.
- Hexadecanoyl-[acp] => Hexadecenoyl-[acyl-carrier protein]. Hexadecanoyl-[acp] + 2 Reduced ferredoxin + Oxygen + 2 H+ <=> Hexadecenoyl-[acyl-carrier protein] + 2 Oxidized ferredoxin + 2 H2O (R08161, EC 1.14.19.2). Catalysed by acyl-[acyl-carrier protein] desaturase: CFP65_0287, CFP65_5300.
- Long-chain fatty acid => Long-chain acyl-CoA. ATP + Long-chain fatty acid + CoA <=> AMP + Diphosphate + Long-chain acyl-CoA (R00390, EC 6.2.1.3). Catalysed by long-chain-fatty-acid---CoA ligase: CFP65_0283, CFP65_1922, CFP65_2330, CFP65_3087, CFP65_6268.

[Modules complete in this genome]
- beta-Oxidation, acyl-CoA synthesis (M00086)
